Ligand: EXL7
Organism: Arabidopsis thaliana
Protein name: Protein EXORDIUM-like 7

Receptors in cell-cell communication lists:
1. AT4G17660: listed by PlantPhoneDB; from STRING
2. AT5G47070: listed by PlantPhoneDB; from STRING